One subsystem of EMBL GEMs Cellulophaga tyrosinoxydans DSM 21164, a genome-scale metabolic model of Cellulophaga tyrosinoxydans DSM 21164: 12 reactions and 7 genes.
The model file names no subsystems; reactions are grouped by the subsystem or pathway that their identifiers have in BiGG, VMH, KEGG or MetaCyc, so a group may be only a fragment of its pathway.

- H2O + Two linked disacharide pentapeptide and tripeptide murein units (uncrosslinked, middle of chain) -> D-Alanine + Two linked disacharide tetrapeptide and tripeptide murein units (uncrosslinked, middle of chain) in the periplasm. Murein D,D-carboxypeptidase (murein5p3p) (periplasm) (EC 3.4.16.4), encoded by WP_084062180.1.
- H2O + Two linked disacharide tetrapeptide and tripeptide murein units (uncrosslinked, middle of chain) -> D-Alanine + Two linked disacharide tripeptide murein units (uncrosslinked, middle of chain) in the periplasm. Murein L,D-carboxypeptidase (murein4p3p) (periplasm) (EC 3.4.17.13), no gene assigned.
- 2 Undecaprenyl-diphospho-N-acetylmuramoyl-(N-acetylglucosamine)-L-ala-D-glu-meso-2,6-diaminopimeloyl-D-ala-D-ala [cytosol] -> 2 H+ [cytosol] + 2 Undecaprenyl diphosphate [cytosol] + Two linked disacharide pentapeptide murein units (uncrosslinked, middle of chain) [periplasm]. Murein polymerizing transglycosylase, encoded by WP_084059401.1 or WP_084059416.1 or WP_084060113.1 or WP_084060345.1 or WP_084062234.1.
- Two linked disacharide pentapeptide murein units (uncrosslinked, middle of chain) -> D-Alanine + Two disacharide linked murein units, pentapeptide crosslinked tetrapeptide (A2pm->D-ala) (middle of chain) in the periplasm. Murein crosslinking transpeptidase 1A:(A2pm->D-ala) (periplasm), encoded by WP_084059401.1 or WP_084060601.1 or WP_084062234.1.
- H2O + Two disacharide linked murein units, pentapeptide crosslinked tetrapeptide (A2pm->D-ala) (middle of chain) -> D-Alanine + Two disacharide linked murein units, tetrapeptide corsslinked tetrapeptide (A2pm->D-ala) (middle of chain) in the periplasm. Murein D,D-carboxypeptidase (murein5px4p) (periplasm) (EC 3.4.16.4), encoded by WP_084062180.1.
- Two linked disacharide pentapeptide murein units (uncrosslinked, middle of chain) -> D-Alanyl-D-alanine + Two disacharide linked murein units, pentapeptide corsslinked tripeptide (A2pm->A2pm) (middle of chain) in the periplasm. Murein crosslinking transpeptidase 1B:(A2pm->A2pm) (periplasm), encoded by WP_084059401.1 or WP_084060601.1 or WP_084062234.1.
- H2O + Two linked disacharide pentapeptide murein units (uncrosslinked, middle of chain) -> D-Alanine + Two linked disacharide pentapeptide and tetrapeptide murein units (uncrosslinked, middle of chain) in the periplasm. Murein D,D-carboxypeptidase (murein5p5p) (periplasm) (EC 3.4.16.4), encoded by WP_084062180.1.
- H2O + Two linked disacharide pentapeptide and tetrapeptide murein units (uncrosslinked, middle of chain) -> D-Alanine + Two linked disacharide tetrapeptide murein units (uncrosslinked, middle of chain) in the periplasm. Murein D,D-carboxypeptidase (murein5p4p) (periplasm) (EC 3.4.16.4), encoded by WP_084062180.1.
- H2O + Two linked disacharide tetrapeptide murein units (uncrosslinked, middle of chain) -> D-Alanine + Two linked disacharide tetrapeptide and tripeptide murein units (uncrosslinked, middle of chain) in the periplasm. Murein L,D-carboxypeptidase (murein4p4p) (periplasm) (EC 3.4.17.13), no gene assigned.
- Undecaprenyl-diphospho-N-acetylmuramoyl-(N-acetylglucosamine)-L-ala-D-glu-meso-2,6-diaminopimeloyl-D-ala-D-ala [cytosol] + Two linked disacharide pentapeptide murein units (uncrosslinked, middle of chain) [periplasm] -> H+ [cytosol] + Undecaprenyl diphosphate [cytosol] + Three linked disacharide pentapeptide murein units (uncrosslinked, middle of chain) [periplasm]. Murein polymerizing transglycosylase 2 (three linked units), encoded by WP_084059401.1 or WP_084060345.1 or WP_084062234.1.
- Three linked disacharide pentapeptide murein units (uncrosslinked, middle of chain) -> 2 D-Alanine + Three disacharide linked murein units (pentapeptide crosslinked tetrapeptide (A2pm->D-ala) tetrapeptide corsslinked tetrapeptide (A2pm->D-ala)) (middle of chain) in the periplasm. Murein crosslinking transpeptidase 1A:(A2pm->D-ala) (periplasm), encoded by WP_084059401.1 or WP_084060601.1 or WP_084062234.1.
- H2O + Three disacharide linked murein units (pentapeptide crosslinked tetrapeptide (A2pm->D-ala) tetrapeptide corsslinked tetrapeptide (A2pm->D-ala)) (middle of chain) -> D-Alanine + Three disacharide linked murein units (tetrapeptide crosslinked tetrapeptide (A2pm->D-ala) & tetrapeptide corsslinked tetrapeptide (A2pm->D-ala)) (middle of chain) in the periplasm. Murein D,D-carboxypeptidase (murein5px4px4p) (periplasm) (EC 3.4.16.4), encoded by WP_084062180.1.

Subsystem: Murein Biosynthesis